Pyrimidine metabolism - Dietzia sp. JS16-p6b
KEGG pathway diz00240
Organism: Dietzia sp. JS16-p6b (Prokaryotes > Bacteria > Actinomycetota > Dietzia)
Projected from a reference pathway through KEGG orthologs, so not all of it need apply to this organism.
Class: Metabolism > Nucleotide metabolism

Pyrimidine deoxyribonucleotide biosynthesis, UDP => dTTP (module M00938, complete in this genome)
1) UDP => dUDP. dUDP + Thioredoxin disulfide + H2O <=> Thioredoxin + UDP (R02018, EC 1.17.4.1). Catalysed by ribonucleoside-diphosphate reductase alpha chain: CT688_04945; ribonucleoside-diphosphate reductase beta chain: nrdF (CT688_04950).
2) dUDP <=> dUTP. ATP + dUDP <=> ADP + dUTP (R02331, EC 2.7.4.6). Catalysed by nucleoside-diphosphate kinase: CT688_05555.
3) dUTP => dUMP. dUTP + H2O <=> dUMP + Diphosphate (R02100, EC 3.6.1.23). Catalysed by dUTP diphosphatase: CT688_07620.
4) dUMP => dTMP. dUMP + 5,10-Methylenetetrahydrofolate <=> Dihydrofolate + dTMP (R02101, EC 2.1.1.45). Catalysed by thymidylate synthase: CT688_11530. Alternatively: 5,10-Methylenetetrahydrofolate + dUMP + NADPH + H+ <=> Tetrahydrofolate + dTMP + NADP+ (R06613, EC 2.1.1.148). Catalysed by thymidylate synthase (FAD): thyX (CT688_08890).
5) dTMP => dTDP. ATP + dTMP <=> ADP + dTDP (R02094, EC 2.7.4.9). Catalysed by dTMP kinase: CT688_04580.
6) dTDP <=> dTTP. ATP + dTDP <=> ADP + dTTP (R02093, EC 2.7.4.6). Catalysed by nucleoside-diphosphate kinase: CT688_05555.

Pyrimidine ribonucleotide biosynthesis, UMP => UDP/UTP,CDP/CTP (module M00052, complete in this genome)
1) UMP <=> UDP. ATP + UMP <=> ADP + UDP (R00158, EC 2.7.4.22). Catalysed by uridylate kinase: CT688_09070.
2) UDP <=> UTP. ATP + UDP <=> ADP + UTP (R00156, EC 2.7.4.6). Catalysed by nucleoside-diphosphate kinase: CT688_05555.
3) UTP => CTP. ATP + UTP + Ammonia <=> ADP + Orthophosphate + CTP (R00571, EC 6.3.4.2). Catalysed by CTP synthase: CT688_07350. Alternatively: ATP + UTP + L-Glutamine + H2O <=> ADP + Orthophosphate + CTP + L-Glutamate (R00573, EC 6.3.4.2). Catalysed by CTP synthase: CT688_07350.
4) CTP <=> CDP. ATP + CDP <=> ADP + CTP (R00570, EC 2.7.4.6). Catalysed by nucleoside-diphosphate kinase: CT688_05555.

Deoxyribonucleotide biosynthesis, ADP/GDP/CDP/UDP => dATP/dGTP/dCTP/dUTP (module M00053, complete in this genome)
1) ADP => dADP. dADP + Thioredoxin disulfide + H2O <=> Thioredoxin + ADP (R02017, EC 1.17.4.1). Catalysed by ribonucleoside-diphosphate reductase alpha chain: CT688_04945; ribonucleoside-diphosphate reductase beta chain: nrdF.
2) dADP => dATP. ATP + dADP <=> ADP + dATP (R01137, EC 2.7.4.6). Catalysed by nucleoside-diphosphate kinase: CT688_05555.
3) New starting compound: GDP => dGDP. dGDP + Thioredoxin disulfide + H2O <=> GDP + Thioredoxin (R02019, EC 1.17.4.1). Catalysed by ribonucleoside-diphosphate reductase alpha chain: CT688_04945; ribonucleoside-diphosphate reductase beta chain: nrdF.
4) dGDP => dGTP. ATP + dGDP <=> ADP + dGTP (R01857, EC 2.7.4.6). Catalysed by nucleoside-diphosphate kinase: CT688_05555.
5) New starting compound: CDP => dCDP. dCDP + Thioredoxin disulfide + H2O <=> Thioredoxin + CDP (R02024, EC 1.17.4.1). Catalysed by ribonucleoside-diphosphate reductase alpha chain: CT688_04945; ribonucleoside-diphosphate reductase beta chain: nrdF.
6) dCDP <=> dCTP. ATP + dCDP <=> ADP + dCTP (R02326, EC 2.7.4.6). Catalysed by nucleoside-diphosphate kinase: CT688_05555.
7) New starting compound: UDP => dUDP. Reaction R02018 (CT688_04945, nrdF), as in step 1 of module M00938.
8) dUDP <=> dUTP. Reaction R02331 (CT688_05555), as in step 2 of module M00938.

De novo pyrimidine biosynthesis, glutamine (+ PRPP) => UMP (module M00051, partly present)
1) L-Glutamine => Carbamoyl phosphate. 2 ATP + L-Glutamine + HCO3- + H2O <=> 2 ADP + Orthophosphate + L-Glutamate + Carbamoyl phosphate (R00575, EC 6.3.5.5). Catalysed by carbamoyl-phosphate synthase large subunit: carB (CT688_08395).
2) Carbamoyl phosphate => N-Carbamoyl-L-aspartate. Carbamoyl phosphate + L-Aspartate <=> Orthophosphate + N-Carbamoyl-L-aspartate (R01397, EC 2.1.3.2). Catalysed by aspartate carbamoyltransferase catalytic subunit: CT688_08415.
3) N-Carbamoyl-L-aspartate <=> (S)-Dihydroorotate. (S)-Dihydroorotate + H2O <=> N-Carbamoyl-L-aspartate (R01993, EC 3.5.2.3). Catalysed by dihydroorotase: CT688_08410.
4) (S)-Dihydroorotate <=> Orotate. (S)-Dihydroorotate + Quinone <=> Orotate + Hydroquinone (R01868, EC 1.3.5.2). Catalysed by dihydroorotate dehydrogenase: CT688_07975.
5) Orotate + 5-Phospho-alpha-D-ribose 1-diphosphate <=> Orotidine 5'-phosphate. Orotidine 5'-phosphate + Diphosphate <=> Orotate + 5-Phospho-alpha-D-ribose 1-diphosphate (R01870, EC 2.4.2.10). Catalysed by orotate phosphoribosyltransferase: CT688_14315.
6) Orotidine 5'-phosphate => UMP. Orotidine 5'-phosphate <=> UMP + CO2 (R00965, EC 4.1.1.23). Catalysed by orotidine-5'-phosphate decarboxylase: pyrF (CT688_08390).

Pyrimidine degradation, uracil => beta-alanine, thymine => 3-aminoisobutanoate (module M00046, partly present)
1) Uracil <=> 5,6-Dihydrouracil. Reaction R00978 or R00977. No gene is listed for this step.
2) 5,6-Dihydrouracil <=> 3-Ureidopropionate. 5,6-Dihydrouracil + H2O <=> 3-Ureidopropionate (R02269, EC 3.5.2.2). Catalysed by dihydropyrimidinase: CT688_06970.
3) 3-Ureidopropionate => beta-Alanine. 3-Ureidopropionate + H2O <=> beta-Alanine + CO2 + Ammonia (R00905, EC 3.5.1.6). Catalysed by beta-ureidopropionase: CT688_10980; beta-ureidopropionase / N-carbamoyl-L-amino-acid hydrolase: CT688_00230.
4) New starting compound: Thymine <=> (R)-5,6-Dihydrothymine. Reaction R01415 or R11026. No gene is listed for this step.
5) (R)-5,6-Dihydrothymine <=> (R)-3-Ureidoisobutyrate. (R)-5,6-Dihydrothymine + H2O <=> (R)-3-Ureidoisobutyrate (R03055, EC 3.5.2.2). Catalysed by dihydropyrimidinase: CT688_06970.
6) (R)-3-Ureidoisobutyrate => (R)-3-Amino-2-methylpropanoate. (R)-3-Ureidoisobutyrate + H2O <=> (R)-3-Amino-2-methylpropanoate + CO2 + Ammonia (R04666, EC 3.5.1.6). Catalysed by beta-ureidopropionase: CT688_10980; beta-ureidopropionase / N-carbamoyl-L-amino-acid hydrolase: CT688_00230.

Further reactions
* Uracil => UMP. UMP + Diphosphate <=> Uracil + 5-Phospho-alpha-D-ribose 1-diphosphate (R00966, EC 2.4.2.9). Catalysed by uracil phosphoribosyltransferase: CT688_04420; pyrimidine operon attenuation protein / uracil phosphoribosyltransferase: CT688_08420.
* UMP => Uridine. UMP + H2O <=> Uridine + Orthophosphate (R00963, EC 3.1.3.5). Catalysed by 5'-nucleotidase: CT688_01625; 5'/3'-nucleotidase: CT688_16245.
* dUMP => dUDP. ATP + dUMP <=> ADP + dUDP (R02098, EC 2.7.4.9). Catalysed by dTMP kinase: CT688_04580.
* dUMP => Deoxyuridine. dUMP + H2O <=> Deoxyuridine + Orthophosphate (R02102, EC 3.1.3.5). Catalysed by 5'-nucleotidase: CT688_01625; 5'/3'-nucleotidase: CT688_16245.
* Deoxyuridine <=> Uracil. Deoxyuridine + Orthophosphate <=> Uracil + 2-Deoxy-D-ribose 1-phosphate (R02484, EC 2.4.2.4). Catalysed by thymidine phosphorylase: CT688_04390.
* dTMP => Thymidine. dTMP + H2O <=> Thymidine + Orthophosphate (R01569, EC 3.1.3.5). Catalysed by 5'-nucleotidase: CT688_01625; 5'/3'-nucleotidase: CT688_16245.
* Thymidine <=> Thymine + 2-Deoxy-D-ribose 1-phosphate. Thymidine + Orthophosphate <=> Thymine + 2-Deoxy-D-ribose 1-phosphate (R01570, EC 2.4.2.4). Catalysed by thymidine phosphorylase: CT688_04390.
* dTTP => dTMP. dTTP + H2O <=> dTMP + Diphosphate (R11323, EC 3.6.1.-). Catalysed by nucleoside triphosphate pyrophosphatase: CT688_04475.
* UTP => UMP. UTP + H2O <=> UMP + Diphosphate (R00662, EC 3.6.1.-). Catalysed by nucleoside triphosphate pyrophosphatase: CT688_04475.
* CTP => CMP. CTP + H2O <=> CMP + Diphosphate (R00515, EC 3.6.1.-). Catalysed by nucleoside triphosphate pyrophosphatase: CT688_04475.
* Cytosine => Uracil. Cytosine + H2O <=> Uracil + Ammonia (R00974, EC 3.5.4.1). Catalysed by cytosine/creatinine deaminase: CT688_12810.
* CMP => Cytidine. CMP + H2O <=> Cytidine + Orthophosphate (R00511, EC 3.1.3.5). Catalysed by 5'-nucleotidase: CT688_01625; 5'/3'-nucleotidase: CT688_16245.
* CMP <=> CDP. ATP + CMP <=> ADP + CDP (R00512, EC 2.7.4.25). Catalysed by CMP/dCMP kinase: CT688_07385.
* dCMP => Deoxycytidine. dCMP + H2O <=> Deoxycytidine + Orthophosphate (R01664, EC 3.1.3.5). Catalysed by 5'-nucleotidase: CT688_01625; 5'/3'-nucleotidase: CT688_16245.
* dCMP <=> dCDP. ATP + dCMP <=> ADP + dCDP (R01665, EC 2.7.4.25). Catalysed by CMP/dCMP kinase: CT688_07385.
* 2'-Deoxy-5-hydroxymethylcytidine-5'-diphosphate => 2'-Deoxy-5-hydroxymethylcytidine-5'-triphosphate. 2'-Deoxy-5-hydroxymethylcytidine-5'-diphosphate + ATP <=> 2'-Deoxy-5-hydroxymethylcytidine-5'-triphosphate + ADP (R00139, EC 2.7.4.6). Catalysed by nucleoside-diphosphate kinase: CT688_05555.
* Deoxycytidine => Deoxyuridine. Deoxycytidine + H2O <=> Deoxyuridine + Ammonia (R02485, EC 3.5.4.5). Catalysed by cytidine deaminase: CT688_04385.
* dCTP => dUTP. dCTP + H2O <=> dUTP + Ammonia (R02325, EC 3.5.4.13). Catalysed by dCTP deaminase: CT688_14525.
* Cytidine => Uridine. Cytidine + H2O <=> Uridine + Ammonia (R01878, EC 3.5.4.5). Catalysed by cytidine deaminase: CT688_04385.
* 5-Methylcytosine => Thymine. 5-Methylcytosine + H2O <=> Thymine + Ammonia (R01411, EC 3.5.4.1). Catalysed by cytosine/creatinine deaminase: CT688_12810.
* 3'-UMP => Uridine. 3'-UMP + H2O <=> Uridine + Orthophosphate (R01877, EC 3.1.3.6). Catalysed by 5'/3'-nucleotidase: CT688_16245.
* 3'-CMP => Cytidine. 3'-CMP + H2O <=> Cytidine + Orthophosphate (R02370, EC 3.1.3.6). Catalysed by 5'/3'-nucleotidase: CT688_16245.

Modules complete in this genome
* Pyrimidine ribonucleotide biosynthesis, UMP => UDP/UTP,CDP/CTP (M00052)
* Deoxyribonucleotide biosynthesis, ADP/GDP/CDP/UDP => dATP/dGTP/dCTP/dUTP (M00053)
* Pyrimidine deoxyribonucleotide biosynthesis, UDP => dTTP (M00938)
